Enzyme classification > EC_1 oxidoreductases > EC_1.1 oxidoreductase acting on CH-OH group of donor
Musa acuminata, MapMan bin assignment (PLAZA 5.0)

Identifier: 50.1.1
Parent bin: Enzyme classification > EC_1 oxidoreductases

Genes assigned to this bin (60):
Ma06_g35980 Ma01_g15520 Ma09_g15160 Ma04_g33020 Ma10_g05920 Ma03_g24760 Ma01_g18400 Ma04_g29430 Ma09_g15150 Ma09_g03470 Ma02_g17290 Ma00_g03560 Ma04_g20820 Ma07_g12200 Ma06_g38950 Ma07_g01200 Ma04_g16360 Ma09_g03450 Ma05_g12010 Ma04_g00870 Ma09_g03430 Ma03_g01840 Ma03_g07590 Ma07_g07170 Ma06_g22840
Ma07_g13980 Ma08_g27540 Ma02_g25080 Ma05_g18800 Ma03_g24730 Ma08_g23750 Ma09_g31400 Ma04_g37580 Ma05_g04320 Ma09_g03440 Ma01_g15500 Ma03_g24740 Ma10_g12960 Ma10_g17990 Ma04_g24900 Ma05_g31110 Ma01_g18090 Ma09_g10270 Ma11_g22380 Ma09_g06530 Ma10_g13870 Ma03_g07580 Ma11_g07490 Ma04_g31960 Ma09_g05880
Ma10_g05910 Ma08_g29490 Ma05_g12000 Ma01_g15510 Ma09_g27880 Ma09_g03420 Ma05_g11250 Ma10_g07290 Ma09_g01990 Ma04_g22660
